# Biosynthesis of unsaturated fatty acids - Corallococcus macrosporus HW-1
KEGG pathway mfu01040
Organism: Corallococcus macrosporus HW-1 (Prokaryotes > Bacteria > Myxococcota > Corallococcus)
Projected from a reference pathway through KEGG orthologs, so not all of it need apply to this organism.
Class: Metabolism > Lipid metabolism

[Reactions]
(6Z,9Z,12Z,15Z,18Z,21Z)-Tetracosahexaenoyl-CoA => (2E,6Z,9Z,12Z,15Z,18Z,21Z)-Tetracosaheptaenoyl-CoA. (6Z,9Z,12Z,15Z,18Z,21Z)-Tetracosahexaenoyl-CoA + Oxygen <=> (2E,6Z,9Z,12Z,15Z,18Z,21Z)-Tetracosaheptaenoyl-CoA + Hydrogen peroxide (R07934, EC 1.3.3.6). Catalysed by acyl-CoA oxidase: LILAB_14395.
(6Z,9Z,12Z,15Z,18Z)-Tetracosapentaenoyl-CoA => (2E,6Z,9Z,12Z,15Z,18Z)-Tetracosahexaenoyl-CoA. (6Z,9Z,12Z,15Z,18Z)-Tetracosapentaenoyl-CoA + Oxygen <=> (2E,6Z,9Z,12Z,15Z,18Z)-Tetracosahexaenoyl-CoA + Hydrogen peroxide (R07950, EC 1.3.3.6). Catalysed by acyl-CoA oxidase: LILAB_14395.
Palmitoyl-CoA => Hexadecanoic acid. Palmitoyl-CoA + H2O <=> CoA + Hexadecanoic acid (R01274, EC 3.1.2.20). Catalysed by acyl-CoA thioesterase II: LILAB_27325.
Stearoyl-CoA => Oleoyl-CoA. Stearoyl-CoA + 2 Ferrocytochrome b5 + Oxygen + 2 H+ <=> Oleoyl-CoA + 2 Ferricytochrome b5 + 2 H2O (R02222, EC 1.14.19.1). Catalysed by stearoyl-CoA desaturase (Delta-9 desaturase): LILAB_06985, LILAB_07070, LILAB_14925.
Palmitoyl-CoA => Palmitoleoyl-CoA. Palmitoyl-CoA + 2 Ferrocytochrome b5 + Oxygen + 2 H+ <=> Palmitoleoyl-CoA + 2 Ferricytochrome b5 + 2 H2O (R12173, EC 1.14.19.1). Catalysed by stearoyl-CoA desaturase (Delta-9 desaturase): LILAB_06985, LILAB_07070, LILAB_14925.
